Organism: Amycolatopsis australiensis. Proteins placed by automatic annotation (unreviewed entries).

Sub-pathway: 5-oxo-4,5-dihydro-2-furylacetate from catechol
Step 3 of 3: muconolactone Delta-isomerase (EC 5.3.3.4). Genes: SAMN04489730_5025 (A0A1K1S8B2)
  (S)-muconolactone = (4,5-dihydro-5-oxofuran-2-yl)-acetate [RHEA:12348]

Pathway: beta-ketoadipate pathway (aromatic compound metabolism) in Amycolatopsis australiensis.
